Pathway: Peptidoglycan biosynthesis - Leucobacter muris
KEGG pathway leu00550
Organism: Leucobacter muris (Prokaryotes > Bacteria > Actinomycetota > Leucobacter)
Projected from a reference pathway through KEGG orthologs, so not all of it need apply to this organism.
Only part of this genome's gene assignments is listed here.
Class: Metabolism > Glycan biosynthesis and metabolism

Peptidoglycan is a macromolecule made of long aminosugar strands cross-linked by short peptides. It forms the cell wall in bacteria surrounding the cytoplasmic membrane. The glycan strands are typically comprised of repeating N-acetylglucosamine (GlcNAc) and N-acetylmuramic acid (MurNAc) disaccharides. Each MurNAc is linked to a peptide of three to five amino acid residues. Disaccharide subunits are first assembled on the cytoplasmic side of the bacterial membrane on a polyisoprenoid anchor (lipid I and II). Polymerization of disaccharide subunits by transglycosylases and cross-linking of glycan strands by transpeptidases occur on the other side of the membrane. Bacterial cell wall biosynthesis inhibitors form a major class of antibiotics.

Reactions
UDP-N-acetyl-alpha-D-glucosamine => UDP-N-acetyl-3-(1-carboxyvinyl)-D-glucosamine. Phosphoenolpyruvate + UDP-N-acetyl-alpha-D-glucosamine <=> UDP-N-acetyl-3-(1-carboxyvinyl)-D-glucosamine + Orthophosphate (R00660, EC 2.5.1.7). Catalysed by UDP-N-acetylglucosamine 1-carboxyvinyltransferase: murA (Leucomu_06825).
UDP-N-acetyl-3-(1-carboxyvinyl)-D-glucosamine => UDP-N-acetylmuramate. UDP-N-acetylmuramate + NAD+ <=> UDP-N-acetyl-3-(1-carboxyvinyl)-D-glucosamine + NADH + H+ (R03191, EC 1.3.1.98). Catalysed by UDP-N-acetylmuramate dehydrogenase: Leucomu_12540.
UDP-N-acetylmuramate => UDP-N-acetylmuramoyl-L-alanine. ATP + UDP-N-acetylmuramate + L-Alanine <=> ADP + Orthophosphate + UDP-N-acetylmuramoyl-L-alanine (R03193, EC 6.3.2.8). Catalysed by UDP-N-acetylmuramate--alanine ligase: murC (Leucomu_09050).
UDP-N-acetylmuramoyl-L-alanine => UDP-N-acetylmuramoyl-L-alanyl-D-glutamate. ATP + UDP-N-acetylmuramoyl-L-alanine + D-Glutamate <=> ADP + Orthophosphate + UDP-N-acetylmuramoyl-L-alanyl-D-glutamate (R02783, EC 6.3.2.9). Catalysed by UDP-N-acetylmuramoylalanine--D-glutamate ligase: Leucomu_09075.
UDP-N-acetylmuramoyl-L-alanyl-gamma-D-glutamyl-L-lysine + D-Alanyl-D-alanine => UDPMurNAc(oyl-L-Ala-D-gamma-Glu-L-Lys-D-Ala-D-Ala). ATP + UDP-N-acetylmuramoyl-L-alanyl-gamma-D-glutamyl-L-lysine + D-Alanyl-D-alanine <=> ADP + Orthophosphate + UDPMurNAc(oyl-L-Ala-D-gamma-Glu-L-Lys-D-Ala-D-Ala) (R04573, EC 6.3.2.10). Catalysed by UDP-N-acetylmuramoyl-tripeptide--D-alanyl-D-alanine ligase: Leucomu_09085.
UDPMurNAc(oyl-L-Ala-D-gamma-Glu-L-Lys-D-Ala-D-Ala) + di-trans,poly-cis-Undecaprenyl phosphate => MurAc(oyl-L-Ala-D-gamma-Glu-L-Lys-D-Ala-D-Ala)-diphospho-undecaprenol. UDPMurNAc(oyl-L-Ala-D-gamma-Glu-L-Lys-D-Ala-D-Ala) + di-trans,poly-cis-Undecaprenyl phosphate <=> UMP + MurAc(oyl-L-Ala-D-gamma-Glu-L-Lys-D-Ala-D-Ala)-diphospho-undecaprenol (R05629, EC 2.7.8.13). Catalysed by phospho-N-acetylmuramoyl-pentapeptide-transferase: Leucomu_09080.
MurAc(oyl-L-Ala-D-gamma-Glu-L-Lys-D-Ala-D-Ala)-diphospho-undecaprenol => Undecaprenyl-diphospho-N-acetylmuramoyl-(N-acetylglucosamine)-L-alanyl-gamma-D-glutamyl-L-lysyl-D-alanyl-D-alanine. MurAc(oyl-L-Ala-D-gamma-Glu-L-Lys-D-Ala-D-Ala)-diphospho-undecaprenol + UDP-N-acetyl-alpha-D-glucosamine <=> Undecaprenyl-diphospho-N-acetylmuramoyl-(N-acetylglucosamine)-L-alanyl-gamma-D-glutamyl-L-lysyl-D-alanyl-D-alanine + UDP (R05662, EC 2.4.1.227). Catalysed by UDP-N-acetylglucosamine--N-acetylmuramyl-(pentapeptide) pyrophosphoryl-undecaprenol N-acetylglucosamine transferase: Leucomu_09065.
Undecaprenyl-diphospho-N-acetylmuramoyl-(N-acetylglucosamine)-L-alanyl-gamma-D-glutamyl-L-lysyl-D-alanyl-D-alanine => Undecaprenyl-diphospho-N-acetylmuramoyl-(N-acetylglucosamine)-L-alanyl-D-isoglutaminyl-L-lysyl-D-alanyl-D-alanine. ATP + Undecaprenyl-diphospho-N-acetylmuramoyl-(N-acetylglucosamine)-L-alanyl-gamma-D-glutamyl-L-lysyl-D-alanyl-D-alanine + Ammonia <=> ADP + Orthophosphate + Undecaprenyl-diphospho-N-acetylmuramoyl-(N-acetylglucosamine)-L-alanyl-D-isoglutaminyl-L-lysyl-D-alanyl-D-alanine (R05030, EC 6.3.5.13). Catalysed by lipid II isoglutaminyl synthase (glutamine-hydrolysing): Leucomu_07035; lipid II isoglutaminyl synthase (glutamine-hydrolysing): Leucomu_07030.
UDP-N-acetylmuramoyl-L-alanyl-D-glutamate => UDP-N-acetylmuramoyl-L-alanyl-gamma-D-glutamyl-meso-2,6-diaminopimelate. ATP + UDP-N-acetylmuramoyl-L-alanyl-D-glutamate + meso-2,6-Diaminoheptanedioate <=> ADP + Orthophosphate + UDP-N-acetylmuramoyl-L-alanyl-gamma-D-glutamyl-meso-2,6-diaminopimelate (R02788, EC 6.3.2.13). Catalysed by UDP-N-acetylmuramoyl-L-alanyl-D-glutamate--2,6-diaminopimelate ligase: Leucomu_09090.
UDP-N-acetylmuramoyl-L-alanyl-gamma-D-glutamyl-meso-2,6-diaminopimelate + D-Alanyl-D-alanine => UDP-N-acetylmuramoyl-L-alanyl-D-glutamyl-6-carboxy-L-lysyl-D-alanyl-D-alanine. ATP + UDP-N-acetylmuramoyl-L-alanyl-gamma-D-glutamyl-meso-2,6-diaminopimelate + D-Alanyl-D-alanine <=> ADP + Orthophosphate + UDP-N-acetylmuramoyl-L-alanyl-D-glutamyl-6-carboxy-L-lysyl-D-alanyl-D-alanine (R04617, EC 6.3.2.10). Catalysed by UDP-N-acetylmuramoyl-tripeptide--D-alanyl-D-alanine ligase: Leucomu_09085.
UDP-N-acetylmuramoyl-L-alanyl-D-glutamyl-6-carboxy-L-lysyl-D-alanyl-D-alanine + di-trans,poly-cis-Undecaprenyl phosphate => Undecaprenyl-diphospho-N-acetylmuramoyl-L-alanyl-D-glutamyl-meso-2,6-diaminopimeloyl-D-alanyl-D-alanine. UDP-N-acetylmuramoyl-L-alanyl-D-glutamyl-6-carboxy-L-lysyl-D-alanyl-D-alanine + di-trans,poly-cis-Undecaprenyl phosphate <=> UMP + Undecaprenyl-diphospho-N-acetylmuramoyl-L-alanyl-D-glutamyl-meso-2,6-diaminopimeloyl-D-alanyl-D-alanine (R05630, EC 2.7.8.13). Catalysed by phospho-N-acetylmuramoyl-pentapeptide-transferase: Leucomu_09080.
Undecaprenyl-diphospho-N-acetylmuramoyl-L-alanyl-D-glutamyl-meso-2,6-diaminopimeloyl-D-alanyl-D-alanine => Undecaprenyl-diphospho-N-acetylmuramoyl-(N-acetylglucosamine)-L-alanyl-D-glutamyl-meso-2,6-diaminopimeloyl-D-alanyl-D-alanine. Undecaprenyl-diphospho-N-acetylmuramoyl-L-alanyl-D-glutamyl-meso-2,6-diaminopimeloyl-D-alanyl-D-alanine + UDP-N-acetyl-alpha-D-glucosamine <=> Undecaprenyl-diphospho-N-acetylmuramoyl-(N-acetylglucosamine)-L-alanyl-D-glutamyl-meso-2,6-diaminopimeloyl-D-alanyl-D-alanine + UDP (R05032, EC 2.4.1.227). Catalysed by UDP-N-acetylglucosamine--N-acetylmuramyl-(pentapeptide) pyrophosphoryl-undecaprenol N-acetylglucosamine transferase: Leucomu_09065.
UDP-N-acetyl-3-(1-carboxyvinyl)-D-glucosamine => UDP-N-acetylmuramate. UDP-N-acetylmuramate + NADP+ <=> UDP-N-acetyl-3-(1-carboxyvinyl)-D-glucosamine + NADPH + H+ (R03192, EC 1.3.1.98). Catalysed by UDP-N-acetylmuramate dehydrogenase: Leucomu_12540.
D-Alanine <=> D-Alanyl-D-alanine. ATP + 2 D-Alanine <=> ADP + Orthophosphate + D-Alanyl-D-alanine (R01150, EC 6.3.2.4). Catalysed by D-alanine-D-alanine ligase: Leucomu_06840.
di-trans,poly-cis-Undecaprenyl diphosphate => di-trans,poly-cis-Undecaprenyl phosphate. di-trans,poly-cis-Undecaprenyl diphosphate + H2O <=> di-trans,poly-cis-Undecaprenyl phosphate + Orthophosphate (R05627, EC 3.6.1.27). Catalysed by undecaprenyl-diphosphatase: Leucomu_08510.

Other genes on the map
Leucomu_09095: penicillin-binding protein 2 [K03587; EC 3.4.16.4]
Leucomu_00135: FtsW\/RodA\/SpoVE family cell cycle protein [K03588; EC 2.4.99.28]
ftsW (Leucomu_09070): putative lipid II flippase FtsW [K03588; EC 2.4.99.28]
Leucomu_00130: penicillin-binding protein [K05364]
Leucomu_01060: D-alanyl-D-alanine carboxypeptidase [K07258; EC 3.4.16.4]
Leucomu_03940: D-alanyl-D-alanine carboxypeptidase family protein [K07260; EC 3.4.17.14]
